A KEGG organism pathway
Organism: Citrobacter braakii (Prokaryotes > Bacteria > Enterobacteria > Citrobacter)
The steps and any description are KEGG's general ones. This genome's genes are matched to them by orthology.

## Reaction sequence 1
(1) Acetyl-CoA <=> Acetyl phosphate. Acetyl-CoA + Orthophosphate <=> CoA + Acetyl phosphate (R00230, EC 2.3.1.8). Catalysed by phosphate acetyltransferase: A6J81_24740.
(2) Acetyl phosphate <=> Acetate. ATP + Acetate <=> ADP + Acetyl phosphate (R00315, EC 2.7.2.1). Catalysed by acetate kinase: A6J81_24745.

## Reaction sequence 2 (genes listed for only part of it)
(1) Acetyl-CoA => Pyruvate. 2 Reduced ferredoxin + Acetyl-CoA + CO2 + 2 H+ <=> 2 Oxidized ferredoxin + Pyruvate + CoA (R01196, EC 1.2.7.1). Catalysed by pyruvate-ferredoxin/flavodoxin oxidoreductase: nifJ (A6J81_04940). Alternatively: Pyruvate + CoA + Oxidized flavodoxin <=> Acetyl-CoA + CO2 + Reduced flavodoxin (R10866, EC 1.2.8.1). Catalysed by pyruvate-ferredoxin/flavodoxin oxidoreductase: nifJ.
(2) Pyruvate => Phosphoenolpyruvate. ATP + Pyruvate + H2O <=> AMP + Phosphoenolpyruvate + Orthophosphate (R00199, EC 2.7.9.2). Catalysed by pyruvate, water dikinase: A6J81_02915.
(3) Phosphoenolpyruvate => Oxaloacetate. Orthophosphate + Oxaloacetate <=> H2O + Phosphoenolpyruvate + CO2 (R00345, EC 4.1.1.31). Catalysed by phosphoenolpyruvate carboxylase: A6J81_15930.
(4) Oxaloacetate => (S)-Malate. (S)-Malate + NAD+ <=> Oxaloacetate + NADH + H+ (R00342, EC 1.1.1.37). Catalysed by malate dehydrogenase: A6J81_19700.
(5) (S)-Malate <=> Fumarate. (S)-Malate <=> Fumarate + H2O (R01082, EC 4.2.1.2). Catalysed by fumarate hydratase D: A6J81_03130; fumarate hydratase, class I: A6J81_03710, A6J81_09375, A6J81_14905; fumarate hydratase, class II: fumC (A6J81_03715); fumarate hydratase E: A6J81_21395.
(6) Fumarate <=> Succinate. Quinone + Succinate <=> Hydroquinone + Fumarate (R02164, EC 1.3.5.1). Catalysed by succinate dehydrogenase flavoprotein subunit: A6J81_09465; succinate dehydrogenase iron-sulfur subunit: sdhB (A6J81_09460); succinate dehydrogenase cytochrome b subunit: A6J81_09475; succinate dehydrogenase membrane anchor subunit: A6J81_09470; succinate dehydrogenase flavoprotein subunit: A6J81_14725; succinate dehydrogenase iron-sulfur subunit: A6J81_14730; succinate dehydrogenase subunit C: A6J81_14735; succinate dehydrogenase subunit D: A6J81_14740.
(7) Succinate => Succinyl-CoA. ATP + Succinate + CoA <=> ADP + Orthophosphate + Succinyl-CoA (R00405, EC 6.2.1.5). Catalysed by succinyl-CoA synthetase alpha subunit: A6J81_09440; succinyl-CoA synthetase beta subunit: A6J81_09445.
(8) Succinyl-CoA => 2-Oxoglutarate. Reaction R01197. No gene is listed for this step.
(9) 2-Oxoglutarate => Isocitrate. Isocitrate + NADP+ <=> 2-Oxoglutarate + CO2 + NADPH + H+ (R00267, EC 1.1.1.42). Catalysed by isocitrate dehydrogenase: A6J81_06510.
(10) Isocitrate => cis-Aconitate. Isocitrate <=> cis-Aconitate + H2O (R01900, EC 4.2.1.3). Catalysed by aconitate hydratase: acnA (A6J81_05295); aconitate hydratase 2 / 2-methylisocitrate dehydratase: acnB (A6J81_12775).
(11) cis-Aconitate => Citrate. Citrate <=> cis-Aconitate + H2O (R01325, EC 4.2.1.3). Catalysed by aconitate hydratase: acnA; aconitate hydratase 2 / 2-methylisocitrate dehydratase: acnB.
(12) Citrate => (3S)-Citryl-CoA. Reaction R01322. No gene is listed for this step.
(13) (3S)-Citryl-CoA => Oxaloacetate + Acetyl-CoA. Reaction R00354. No gene is listed for this step.

## Further reactions
- Acetyl-CoA => Malonyl-CoA. ATP + Acetyl-CoA + HCO3- <=> ADP + Orthophosphate + Malonyl-CoA (R00742, EC 6.4.1.2). Catalysed by acetyl-CoA carboxylase, biotin carboxylase subunit: accC (A6J81_19580); acetyl-CoA carboxylase carboxyl transferase subunit alpha: A6J81_12425; acetyl-CoA carboxylase carboxyl transferase subunit beta: A6J81_24625; acetyl-CoA carboxylase biotin carboxyl carrier protein: A6J81_19585.
- (R)-Methylmalonyl-CoA <=> Succinyl-CoA (R00833, EC 5.4.99.2). Catalysed by methylmalonyl-CoA mutase: A6J81_21480.
- Acetoacetyl-CoA => Acetyl-CoA. 2 Acetyl-CoA <=> CoA + Acetoacetyl-CoA (R00238, EC 2.3.1.9). Catalysed by acetyl-CoA C-acetyltransferase: A6J81_04320, A6J81_21810.
- CO2 => Formate. CO2 + Hydrogen <=> Formate (R12754, EC 1.17.98.5). Catalysed by formate dehydrogenase (hydrogenase) / hydrogen-dependent carbon dioxide reductase: A6J81_02390, A6J81_15175.
- 10-Formyltetrahydrofolate => 5,10-Methenyltetrahydrofolate. 5,10-Methenyltetrahydrofolate + H2O <=> 10-Formyltetrahydrofolate + H+ (R01655, EC 3.5.4.9). Catalysed by methylenetetrahydrofolate dehydrogenase (NADP+) / methenyltetrahydrofolate cyclohydrolase: A6J81_10480.
- 5,10-Methenyltetrahydrofolate => 5,10-Methylenetetrahydrofolate. 5,10-Methylenetetrahydrofolate + NADP+ <=> 5,10-Methenyltetrahydrofolate + NADPH (R01220, EC 1.5.1.5). Catalysed by methylenetetrahydrofolate dehydrogenase (NADP+) / methenyltetrahydrofolate cyclohydrolase: A6J81_10480.
- 5,10-Methylenetetrahydrofolate => 5-Methyltetrahydrofolate. 5-Methyltetrahydrofolate + NAD+ <=> 5,10-Methylenetetrahydrofolate + NADH + H+ (R07168, EC 1.5.1.54). Catalysed by methylenetetrahydrofolate reductase (NADH): metF (A6J81_15990).
- Acetate => Acetyl-CoA. ATP + Acetate + CoA <=> AMP + Diphosphate + Acetyl-CoA (R00235, EC 6.2.1.1). Catalysed by acetyl-CoA synthetase: acs (A6J81_15220).

This pathway is Carbon fixation pathways in prokaryotes - Citrobacter braakii.
KEGG pathway cbra00720
Class: Metabolism > Energy metabolism

Carbon fixation is an important pathway for autotrophs living in various environments. Plants and cyanobacteria fix CO2 as organic compounds using solar energy mainly by the reductive pentose phosphate cycle (also called Calvin cycle, Calvin-Benson cycle, or Calvin-Benson-Bassham cycle). There are, at least, five additional carbon fixation pathways known to exist in autotrophic bacteria and archaea, which differ in reducing compounds, energy source, and oxygen sensitivity of enzymes. (i) The reductive citric acid cycle (Arnon-Buchanan cycle) is found in microaerophiles and anaerobes, such as green sulfur bacteria. In one complete turn of this cycle, four molecules of CO2 are fixed by the enzymes that are sensitive to oxygen, resulting in the production of one molecule of oxaloacetate, which is itself an intermediate of the cycle. (ii) The reductive acetyl-CoA pathway (Wood-Ljungdahl pathway) is found in strictly anaerobic bacteria and archaea (Proteobacteria, Planctomycetes, Spirochaetes, and Euryarchaeota), some of which are methane-forming. A bifunctional enzyme, carbon monoxide dehydrogenase/acetyl-CoA synthase, catalyzes the reactions from CO2 to CO and from CO2 to a methyl group, and then to generate acetyl-CoA. (iii) The 3-hydroxypropionate bicycle is found in some green non-sulphur bacteria of the family Chloroflexaceae. In one complete turn of this bicycle, three molecules of bicarbonate are converted into one molecule of pyruvate. In addition, this bicycle provides the secondary benefit of useful intermediates for biosynthesis: acetyl-CoA, glyoxylate, and succinyl-CoA. (iv) The hydroxypropionate-hydroxybutyrate cycle is found in aerobic Crenarchaeota, Acidianus, Metallosphaera, and Sulfolobales. Some of the intermediates and the carboxylation reactions are the same as in the 3-hydroxypropionate bicycle. One complete turn of this cycle generates two molecules of acetyl-CoA, one of which is reutilized in the the cycle and the other is removed for cell material biosynthesis. (v) The dicarboxylate-hydroxybutyrate cycle was named after its intermediates: succinate (a kind of dicarboxylate) and hydroxybutyrate. This cycle has been found only in Ignicoccus hospitals, a strictly anaerobic hyperthermophilic archaea. Recent genome study suggests that this cycle may exist in Desulfurococcales (to which Ignicoccus belongs) and Thermoproteales (a taxon close to the origin of archaea). The first half of the cycle, from acetyl-CoA to succinate-CoA, corresponds to the reductive citric acid cycle and the latter half of the cycle, from succinate-CoA to two molecules of acetyl-CoA, corresponds to the hydroxypropionate-hydroxybutyrate cycle.

## Modules complete in this genome
- Phosphate acetyltransferase-acetate kinase pathway, acetyl-CoA => acetate (M00579)
